O-Antigen repeat unit biosynthesis - Mycobacterium pseudoshottsii
KEGG pathway mpse00542
Organism: Mycobacterium pseudoshottsii (Prokaryotes > Bacteria > Actinomycetota > Mycobacterium)
Genes are placed on KEGG's reference pathway by orthology. The organism may not use every step.
Class: Metabolism > Glycan biosynthesis and metabolism

O-antigen is a repetitive glycan polymer synthesized as the most variable part in the lipopolysaccharide (LPS) biosynthesis (map00541). Structural diversity of O-antigen repeat units results from genetic diversity as summarized here for completely sequenced Escherichia coli genomes, many of which are for pathogenic strains.

## Genes
- wecA (MPSD_17810): UDP-GlcNAc:undecaprenyl-phosphate/decaprenyl-phosphate GlcNAc-1-phosphate transferase [K02851; EC 2.7.8.33, 2.7.8.35]
